One subsystem of EMBL GEMs Persephonella marina EX H1, a genome-scale metabolic model of Persephonella marina EX H1: 3 reactions and 2 genes.
The model file names no subsystems; reactions are grouped by the subsystem or pathway that their identifiers have in BiGG, VMH, KEGG or MetaCyc, so a group may be only a fragment of its pathway.

1. Hydroxyacylglutathione hydrolase, EC 3.1.2.6
   H2O + (R)-S-Lactoylglutathione => Reduced glutathione + H+ + D-Lactate  (cytosol)
   Genes: WP_012676097.1

2. Methylglyoxal synthase, EC 4.2.3.3
   Dihydroxyacetone phosphate => Methylglyoxal + Phosphate  (cytosol)
   Genes: none (spontaneous)

3. Aldose reductase (methylglyoxal), EC 1.1.1.-
   H+ + Methylglyoxal + Nicotinamide adenine dinucleotide phosphate - reduced => Acetol + Nicotinamide adenine dinucleotide phosphate  (cytosol)
   Genes: WP_015898997.1

Subsystem: Methylglyoxal Metabolism